Organism: Thiospirochaeta perfilievii P, genome GCF_008329945.1 (Spirochaetota); 6 of 13 orthologous groups of one pathway present.

- PanB, Ketopantoate hydroxymethyltransferase (COG0413; EC 2.1.2.11): EW093_RS07325 (WP_149567766.1, 263 aa)
  (6R)-5,10-methylene-5,6,7,8-tetrahydrofolate + 3-methyl-2-oxobutanoate + H2O = 2-dehydropantoate + (6S)-5,6,7,8-tetrahydrofolate
- GadA, Aspartate 1-decarboxylase (COG0076; EC 4.1.1.11): EW093_RS04660 (WP_149567278.1, 396 aa), EW093_RS08080 (WP_149567907.1, 377 aa), EW093_RS09120 (WP_246745019.1, 489 aa)
  L-aspartate + H(+) = beta-alanine + CO2
- PanC, Pantothenate synthetase (pantoate--beta-alanine ligase, AMP-forming) (COG0414; EC 6.3.2.1): EW093_RS07330 (WP_223111665.1, 254 aa)
  (R)-pantoate + beta-alanine + ATP = (R)-pantothenate + AMP + diphosphate + H(+)
- CoaBC, Phosphopantothenoylcysteine synthetase (COG0452; EC 4.1.1.36;EC 6.3.2.5): EW093_RS07335 (WP_149567767.1, 181 aa), EW093_RS07340 (WP_149567768.1, 218 aa)
  N-[(R)-4-phosphopantothenoyl]-L-cysteine + H(+) = (R)-4'-phosphopantetheine + CO2; (R)-4'-phosphopantothenate + L-cysteine + CTP = N-[(R)-4-phosphopantothenoyl]-L-cysteine + CMP + diphosphate + H(+)
- CoaD, Phosphopantetheine adenylyltransferase (COG0669; EC 2.7.7.3): EW093_RS14570 (WP_149569107.1, 157 aa)
  (R)-4'-phosphopantetheine + ATP + H(+) = 3'-dephospho-CoA + diphosphate
- CoaE, Dephospho-CoA kinase (COG0237; EC 2.7.1.24): EW093_RS13610 (WP_149568938.1, 188 aa)
  3'-dephospho-CoA + ATP = ADP + CoA + H(+)
Not found in this genome: PanE (COG1893), PanD (COG0853), aPPS (COG1701), CoaA (COG1072), PanK (COG5146), PoK (COG1829), CAB4 (COG1019)

Pathway or system: Pantothenate/CoA biosynthesis.
